Path2Models BMID000000141766: Fatty acid biosynthesis
Organism: Thermoanaerobacter brockii subsp. finnii (strain ATCC 43586 / DSM 3389 / AKO-1)
42 reactions and 8 genes.
The model assigns no subsystems; reactions are grouped by the KEGG pathway of their KEGG reaction, so a group may be only a fragment of its pathway. Arrows are two-way because the pipeline did not curate directions.

reaction | equation | compartment | EC | gene rule | PMID
MNXR1835_i: Hexadecanoyl-[acyl-carrier protein]:malonyl-CoA C-acyltransferase(decarboxylating, oxoacyl- and enoyl-reducing) | H(+) + NADH(2-) + trans-Hexadec-2-enoyl-[acp] <=> NAD(+) + palmitoyl-[acyl-carrier protein] | intracellular | 1.3.1.9, 2.3.1.86 | Thebr_1318 | -
MNXR36453_i: R07762 | CO(2) + 3-Oxostearoyl-[acp] + holo-[acyl-carrier protein] <=> carboxyacetyl-[acyl-carrier protein] + palmitoyl-[acyl-carrier protein] | intracellular | 2.3.1.179, 2.3.1.199, 2.3.1.41 | Thebr_1314 | -
MNXR1836_i: Hexadecanoyl-[acyl-carrier protein:malonyl-CoA C-acyltransferase(decarboxylating, oxoacyl- and enoyl-reducing and thioester-hydrolysing) | H(+) + trans-Hexadec-2-enoyl-[acp] + NADPH <=> NADP(+) + palmitoyl-[acyl-carrier protein] | intracellular | 1.3.1.10, 2.3.1.85 | Thebr_1318 | -
MNXR192_i: R07763 | H(+) + 3-Oxostearoyl-[acp] + NADPH <=> 3-Hydroxyoctadecanoyl-[acp] + NADP(+) | intracellular | 1.1.1.100 | Thebr_1316 or Thebr_2237 | -
MNXR148_i: R07764 | H2O + (2E)-Octadecenoyl-[acp] <=> 3-Hydroxyoctadecanoyl-[acp] | intracellular | 4.2.1.134 | Thebr_2134 | -
MNXR190_i: (3R)-3-Hydroxypalmitoyl-[acyl-carrier-protein]:NADP+ oxidoreductase | H(+) + 3-oxopalmitoyl-[acyl-carrier protein] + NADPH <=> (3R)-3-Hydroxypalmitoyl-[acyl-carrier protein] + NADP(+) | intracellular | 1.1.1.100, 2.3.1.85, 2.3.1.86 | Thebr_1316 or Thebr_2237 | -
MNXR146_i: (3R)-3-Hydroxypalmitoyl-[acyl-carrier-protein] hydro-lyase | H2O + trans-Hexadec-2-enoyl-[acp] <=> (3R)-3-Hydroxypalmitoyl-[acyl-carrier protein] | intracellular | 2.3.1.85, 2.3.1.86, 4.2.1.59, 4.2.1.61 | Thebr_2134 | -
MNXR188_i: (3R)-3-Hydroxytetradecanoyl-[acyl-carrier-protein]:NADP+ oxidoreductase | H(+) + 3-Oxotetradecanoyl-[acp] + NADPH <=> (3R)-3-Hydroxytetradecanoyl-[acyl-carrier protein] + NADP(+) | intracellular | 1.1.1.100, 2.3.1.85, 2.3.1.86 | Thebr_1316 or Thebr_2237 | -
MNXR144_i: (3R)-3-Hydroxypalmitoyl-[acyl-carrier-protein] hydro-lyase | H2O + trans-Tetradec-2-enoyl-[acp] <=> (3R)-3-Hydroxytetradecanoyl-[acyl-carrier protein] | intracellular | 2.3.1.85, 2.3.1.86, 4.2.1.59, 4.2.1.61 | Thebr_2134 | -
MNXR186_i: (3R)-3-Hydroxydodecanoyl-[acyl-carrier-protein]:NADP+ oxidoreductase | H(+) + 3-Oxododecanoyl-[acp] + NADPH <=> (R)-3-Hydroxydodecanoyl-[acp] + NADP(+) | intracellular | 1.1.1.100, 2.3.1.85, 2.3.1.86 | Thebr_1316 or Thebr_2237 | -
MNXR142_i: (3R)-3-Hydroxybutanoyl-[acyl-carrier-protein] hydro-lyase | H2O + trans-Dodec-2-enoyl-[acp] <=> (R)-3-Hydroxydodecanoyl-[acp] | intracellular | 2.3.1.85, 2.3.1.86, 4.2.1.58, 4.2.1.59, 4.2.1.60, 4.2.1.61 | Thebr_2134 | -
MNXR185_i: (3R)-3-Hydroxydecanoyl-[acyl-carrier-protein]:NADP+ oxidoreductase | H(+) + 3-Oxodecanoyl-[acp] + NADPH <=> (3R)-3-Hydroxydecanoyl-[acyl-carrier protein] + NADP(+) | intracellular | 1.1.1.100, 2.3.1.85, 2.3.1.86 | Thebr_1316 or Thebr_2237 | -
MNXR141_i: (3R)-3-Hydroxybutanoyl-[acyl-carrier-protein] hydro-lyase | H2O + trans-Dec-2-enoyl-[acp] <=> (3R)-3-Hydroxydecanoyl-[acyl-carrier protein] | intracellular | 2.3.1.85, 2.3.1.86, 4.2.1.58, 4.2.1.59, 4.2.1.60, 4.2.1.61 | Thebr_2134 | -
MNXR196_i: (3R)-3-Hydroxyoctanoyl-[acyl-carrier-protein]:NADP+ oxidoreductase | H(+) + 3-Oxooctanoyl-[acp] + NADPH <=> (3R)-3-Hydroxyoctanoyl-[acyl-carrier protein] + NADP(+) | intracellular | 1.1.1.100, 2.3.1.85, 2.3.1.86 | Thebr_1316 or Thebr_2237 | -
MNXR152_i: (3R)-3-Hydroxybutanoyl-[acyl-carrier-protein] hydro-lyase | H2O + trans-Oct-2-enoyl-[acp] <=> (3R)-3-Hydroxyoctanoyl-[acyl-carrier protein] | intracellular | 2.3.1.85, 2.3.1.86, 4.2.1.58, 4.2.1.59, 4.2.1.61 | Thebr_2134 | -
MNXR195_i: (3R)-3-Hydroxyhexanoyl-[acyl-carrier-protein]:NADP+ oxidoreductase | H(+) + 3-Oxohexanoyl-[acp] + NADPH <=> (R)-3-Hydroxyhexanoyl-[acp] + NADP(+) | intracellular | 1.1.1.100, 2.3.1.85, 2.3.1.86 | Thebr_1316 or Thebr_2237 | -
MNXR151_i: (3R)-3-Hydroxybutanoyl-[acyl-carrier-protein] hydro-lyase | H2O + trans-Hex-2-enoyl-[acp] <=> (R)-3-Hydroxyhexanoyl-[acp] | intracellular | 2.3.1.85, 2.3.1.86, 4.2.1.58, 4.2.1.59 | Thebr_2134 | -
MNXR15709_i: (3R)-3-Hydroxybutanoyl-[acyl-carrier protein]:NADP+ oxidoreductase | H(+) + acetoacetyl-[acyl-carrier protein] + NADPH <=> NADP(+) + (3R)-3-Hydroxybutanoyl-[acyl-carrier protein] | intracellular | 1.1.1.100, 2.3.1.85, 2.3.1.86 | Thebr_1316 or Thebr_2237 | -
MNXR7646_i: (3R)-3-Hydroxybutanoyl-[acyl-carrier-protein] hydro-lyase | H2O + But-2-enoyl-[acyl-carrier protein] <=> (3R)-3-Hydroxybutanoyl-[acyl-carrier protein] | intracellular | 4.2.1.58, 4.2.1.59 | Thebr_2134 | -
MNXR1832_i: Tetradecanoyl-[acyl-carrier protein]:malonyl-CoA C-acyltransferase(decarboxylating, oxoacyl- and enoyl-reducing and thioester-hydrolysing) | H(+) + trans-Tetradec-2-enoyl-[acp] + NADPH <=> NADP(+) + myristoyl-[acyl-carrier protein] | intracellular | 1.3.1.10, 2.3.1.85 | Thebr_1318 | -
MNXR1831_i: Tetradecanoyl-[acyl-carrier protein]:malonyl-CoA C-acyltransferase(decarboxylating, oxoacyl- and enoyl-reducing) | H(+) + NADH(2-) + trans-Tetradec-2-enoyl-[acp] <=> myristoyl-[acyl-carrier protein] + NAD(+) | intracellular | 1.3.1.9, 2.3.1.86 | Thebr_1318 | -
MNXR36129_i: Tetradecanoyl-[acyl-carrier protein]:malonyl-[acyl-carrier-protein] C-acyltransferase (decarboxylating) | CO(2) + 3-oxopalmitoyl-[acyl-carrier protein] + holo-[acyl-carrier protein] <=> carboxyacetyl-[acyl-carrier protein] + myristoyl-[acyl-carrier protein] | intracellular | 2.3.1.179, 2.3.1.180, 2.3.1.41, 2.3.1.85, 2.3.1.86 | Thebr_1314 | -
MNXR36022_i: Acyl-[acyl-carrier-protein]:malonyl-[acyl-carrier-protein] C-acyltransferase (decarboxylating) | acetyl-[acyl-carrier protein] + carboxyacetyl-[acyl-carrier protein] <=> acetoacetyl-[acyl-carrier protein] + CO(2) + holo-[acyl-carrier protein] | intracellular | 2.3.1.179, 2.3.1.180, 2.3.1.41, 2.3.1.85, 2.3.1.86 | Thebr_1319 or Thebr_1314 | -
MNXR35617_i: acetyl-CoA:[acyl-carrier-protein] S-acetyltransferase | CoA + acetyl-[acyl-carrier protein] <=> acetyl-CoA(4-) + holo-[acyl-carrier protein] | intracellular | 2.3.1.179, 2.3.1.180, 2.3.1.38, 2.3.1.41, 2.3.1.85, 2.3.1.86 | Thebr_1319 | -
MNXR54913_i: dodecanoyl-[acyl-carrier-protein]:malonyl-[acyl-carrier-protein] C-acyltransferase (decarboxylating) | CO(2) + 3-Oxotetradecanoyl-[acp] + holo-[acyl-carrier protein] <=> carboxyacetyl-[acyl-carrier protein] + a dodecanoyl-[acp] | intracellular | 2.3.1.179, 2.3.1.180, 2.3.1.41, 2.3.1.85, 2.3.1.86 | Thebr_1314 | -
MNXR55308_i: Dodecanoyl-[acyl-carrier protein]:malonyl-CoA C-acyltransferase(decarboxylating, oxoacyl- and enoyl-reducing) | H(+) + NADH(2-) + trans-Dodec-2-enoyl-[acp] <=> a dodecanoyl-[acp] + NAD(+) | intracellular | 1.3.1.9, 2.3.1.86 | Thebr_1318 | -
MNXR55309_i: Dodecanoyl-[acyl-carrier protein]: malonyl-CoA C-acyltransferase(decarboxylating, oxoacyl- and enoyl-reducing and thioester-hydrolysing) | H(+) + trans-Dodec-2-enoyl-[acp] + NADPH <=> NADP(+) + a dodecanoyl-[acp] | intracellular | 1.3.1.10, 2.3.1.85 | Thebr_1318 | -
MNXR1826_i: Decanoyl-[acyl-carrier protein]:malonyl-CoA C-acyltransferase(decarboxylating, oxoacyl- and enoyl-reducing and thioester-hydrolysing) | H(+) + trans-Dec-2-enoyl-[acp] + NADPH <=> decanoyl-[acyl-carrier protein] + NADP(+) | intracellular | 1.3.1.10, 2.3.1.85 | Thebr_1318 | -
MNXR1825_i: Decanoyl-[acyl-carrier protein]:malonyl-CoA C-acyltransferase(decarboxylating, oxoacyl- and enoyl-reducing) | H(+) + NADH(2-) + trans-Dec-2-enoyl-[acp] <=> decanoyl-[acyl-carrier protein] + NAD(+) | intracellular | 1.3.1.9, 2.3.1.86 | Thebr_1318 | -
MNXR36128_i: Decanoyl-[acyl-carrier protein]:malonyl-[acyl-carrier-protein] C-acyltransferase (decarboxylating) | CO(2) + 3-Oxododecanoyl-[acp] + holo-[acyl-carrier protein] <=> decanoyl-[acyl-carrier protein] + carboxyacetyl-[acyl-carrier protein] | intracellular | 2.3.1.179, 2.3.1.180, 2.3.1.41, 2.3.1.85, 2.3.1.86 | Thebr_1314 | -
MNXR36127_i: Octanoyl-[acyl-carrier protein]:malonyl-[acyl-carrier-protein] C-acyltransferase (decarboxylating) | CO(2) + 3-Oxodecanoyl-[acp] + holo-[acyl-carrier protein] <=> carboxyacetyl-[acyl-carrier protein] + octanoyl-[acyl-carrier protein] | intracellular | 2.3.1.179, 2.3.1.180, 2.3.1.41, 2.3.1.85, 2.3.1.86 | Thebr_1314 | -
MNXR36126_i: hexanoyl-[acyl-carrier protein]:malonyl-[acyl-carrier-protein] C-acyltransferase (decarboxylating) | CO(2) + 3-Oxooctanoyl-[acp] + holo-[acyl-carrier protein] <=> carboxyacetyl-[acyl-carrier protein] + Hexanoyl-[acp] | intracellular | 2.3.1.179, 2.3.1.180, 2.3.1.41, 2.3.1.85, 2.3.1.86 | Thebr_1314 | -
MNXR1845_i: Hexanoyl-[acyl-carrier protein]:malonyl-CoA C-acyltransferase(decarboxylating, oxoacyl- and enoyl-reducing) | H(+) + NADH(2-) + trans-Hex-2-enoyl-[acp] <=> Hexanoyl-[acp] + NAD(+) | intracellular | 1.3.1.9, 2.3.1.86 | Thebr_1318 | -
MNXR1846_i: Hexanoyl-[acyl-carrier protein]:oxoacyl- and enoyl-reducing and thioester-hydrolysing) | H(+) + trans-Hex-2-enoyl-[acp] + NADPH <=> Hexanoyl-[acp] + NADP(+) | intracellular | 1.3.1.10, 2.3.1.85 | Thebr_1318 | -
MNXR1848_i: Octanoyl-[acyl-carrier protein]:malonyl-CoA C-acyltransferase(decarboxylating, oxoacyl- and enoyl-reducing and thioester-hydrolysing) | H(+) + trans-Oct-2-enoyl-[acp] + NADPH <=> NADP(+) + octanoyl-[acyl-carrier protein] | intracellular | 1.3.1.10, 2.3.1.85 | Thebr_1318 | -
MNXR1844_i: Butyryl-[acyl-carrier protein]:malonyl-CoA C-acyltransferase(decarboxylating, oxoacyl- and enoyl-reducing and thioester-hydrolysing) | H(+) + But-2-enoyl-[acyl-carrier protein] + NADPH <=> Butyryl-[acp] + NADP(+) | intracellular | 1.3.1.10 | Thebr_1318 | -
MNXR1843_i: Butyryl-[acyl-carrier protein]:malonyl-CoA C-acyltransferase(decarboxylating, oxoacyl- and enoyl-reducing) | H(+) + NADH(2-) + But-2-enoyl-[acyl-carrier protein] <=> Butyryl-[acp] + NAD(+) | intracellular | 1.3.1.9, 2.3.1.86 | Thebr_1318 | -
MNXR36125_i: butyryl-[acyl-carrier protein]:malonyl-[acyl-carrier-protein] C-acyltransferase (decarboxylating) | CO(2) + 3-Oxohexanoyl-[acp] + holo-[acyl-carrier protein] <=> carboxyacetyl-[acyl-carrier protein] + Butyryl-[acp] | intracellular | 2.3.1.179, 2.3.1.180, 2.3.1.41, 2.3.1.85, 2.3.1.86 | Thebr_1314 | -
MNXR35619_i: Malonyl-CoA:[acyl-carrier-protein] S-malonyltransferase | CoA + carboxyacetyl-[acyl-carrier protein] <=> malonyl-CoA(5-) + holo-[acyl-carrier protein] | intracellular | 2.3.1.0, 2.3.1.39, 2.3.1.85, 2.3.1.86 | Thebr_1317 | -
MNXR1847_i: Octanoyl-[acyl-carrier protein]:malonyl-CoA C-acyltransferase(decarboxylating, oxoacyl- and enoyl-reducing) | H(+) + NADH(2-) + trans-Oct-2-enoyl-[acp] <=> NAD(+) + octanoyl-[acyl-carrier protein] | intracellular | 1.3.1.9, 2.3.1.86 | Thebr_1318 | -
MNXR1839_i: R07765 | H(+) + NADH(2-) + (2E)-Octadecenoyl-[acp] <=> Octadecanoyl-[acyl-carrier protein] + NAD(+) | intracellular | 1.3.1.93 | Thebr_1318 | -
MNXR2003_i: Palmitate:CoA ligase (AMP-forming) | diphosphate(3-) + AMP + palmitoyl-CoA <=> palmitate + CoA + ATP | intracellular | 6.2.1.12, 6.2.1.3 | Thebr_0594 | -